Lipoprotein biosynthesis (signal peptide cleavage) in Raineya orbicola

Class: Protein modification. Proteins placed by automatic annotation (unreviewed entries).

Other members. Genes: lspA (Rain11_0817, A0A2N3IIM7)
